A KEGG organism pathway
Organism: Bacillus licheniformis ATCC 14580 (Prokaryotes > Bacteria > Bacilli > Bacillus)
Derived from the reference map by orthology, which does not show that the pathway is active here.

Reaction sequence 1:
(1) D-Fructose 6-phosphate => D-Glucosamine 6-phosphate. L-Glutamine + D-Fructose 6-phosphate <=> L-Glutamate + D-Glucosamine 6-phosphate (R00768, EC 2.6.1.16). Catalysed by glutamine---fructose-6-phosphate transaminase (isomerizing): glmS (BL02704).
(2) D-Glucosamine 6-phosphate <=> alpha-D-Glucosamine 1-phosphate. alpha-D-Glucosamine 1-phosphate <=> D-Glucosamine 6-phosphate (R02060, EC 5.4.2.10). Catalysed by phosphoglucosamine mutase: glmM (BL02703).
(3) alpha-D-Glucosamine 1-phosphate => N-Acetyl-alpha-D-glucosamine 1-phosphate. Acetyl-CoA + alpha-D-Glucosamine 1-phosphate <=> CoA + N-Acetyl-alpha-D-glucosamine 1-phosphate (R05332, EC 2.3.1.157). Catalysed by bifunctional UDP-N-acetylglucosamine pyrophosphorylase / glucosamine-1-phosphate N-acetyltransferase: gcaD (BL00520).
(4) N-Acetyl-alpha-D-glucosamine 1-phosphate => UDP-N-acetyl-alpha-D-glucosamine. UTP + N-Acetyl-alpha-D-glucosamine 1-phosphate <=> Diphosphate + UDP-N-acetyl-alpha-D-glucosamine (R00416, EC 2.7.7.23). Catalysed by bifunctional UDP-N-acetylglucosamine pyrophosphorylase / glucosamine-1-phosphate N-acetyltransferase: gcaD.
(5) UDP-N-acetyl-alpha-D-glucosamine => UDP-N-acetyl-3-(1-carboxyvinyl)-D-glucosamine. Phosphoenolpyruvate + UDP-N-acetyl-alpha-D-glucosamine <=> UDP-N-acetyl-3-(1-carboxyvinyl)-D-glucosamine + Orthophosphate (R00660, EC 2.5.1.7). Catalysed by UDP-N-acetylglucosamine 1-carboxyvinyltransferase: murAA (BL04004), murAB (BL03971).
(6) UDP-N-acetyl-3-(1-carboxyvinyl)-D-glucosamine => UDP-N-acetylmuramate. UDP-N-acetylmuramate + NAD+ <=> UDP-N-acetyl-3-(1-carboxyvinyl)-D-glucosamine + NADH + H+ (R03191, EC 1.3.1.98). Catalysed by UDP-N-acetylmuramate dehydrogenase: murB (BL02244). Alternatively: UDP-N-acetylmuramate + NADP+ <=> UDP-N-acetyl-3-(1-carboxyvinyl)-D-glucosamine + NADPH + H+ (R03192, EC 1.3.1.98). Catalysed by UDP-N-acetylmuramate dehydrogenase: murB.

Reaction sequence 2:
(1) alpha-D-Glucose => alpha-D-Glucose 6-phosphate. ATP + alpha-D-Glucose <=> ADP + alpha-D-Glucose 6-phosphate (R01786, EC 2.7.1.2). Catalysed by glucokinase: glcK (BL01581).
(2) alpha-D-Glucose 6-phosphate <=> D-Glucose 1-phosphate. D-Glucose 1-phosphate <=> alpha-D-Glucose 6-phosphate (R00959, EC 5.4.2.2). Catalysed by phosphoglucomutase: pgcA (BL02901).
(3) D-Glucose 1-phosphate <=> UDP-glucose. UTP + D-Glucose 1-phosphate <=> Diphosphate + UDP-glucose (R00289, EC 2.7.7.9). Catalysed by UTP--glucose-1-phosphate uridylyltransferase: yngB (BL02664), gtaB (BL02431).

Reaction sequence 3:
(1) alpha-D-Galactose => alpha-D-Galactose 1-phosphate. ATP + alpha-D-Galactose <=> ADP + alpha-D-Galactose 1-phosphate (R01092, EC 2.7.1.6). Catalysed by galactokinase: galK (BL00191).
(2) alpha-D-Galactose 1-phosphate <=> UDP-alpha-D-galactose. UDP-glucose + alpha-D-Galactose 1-phosphate <=> D-Glucose 1-phosphate + UDP-alpha-D-galactose (R00955, EC 2.7.7.12). Catalysed by UDPglucose--hexose-1-phosphate uridylyltransferase: galT (BL00193).

Further reactions:
* UDP-glucose => UDP-glucuronate. UDP-glucose + H2O + 2 NAD+ <=> UDP-glucuronate + 2 NADH + 2 H+ (R00286, EC 1.1.1.22). Catalysed by UDPglucose 6-dehydrogenase: tuaD (BL03352).
* D-Fructose 6-phosphate <=> D-Mannose 6-phosphate. D-Mannose 6-phosphate <=> D-Fructose 6-phosphate (R00772, EC 5.3.1.8). Catalysed by mannose-6-phosphate isomerase: manA (BL00290), pmi (BL02466).
* UDP-glucose <=> UDP-alpha-D-galactose (R00291, EC 5.1.3.2). Catalysed by UDP-glucose 4-epimerase: BL02665, galE (BL03870), BL01937, galE (BL00192), BL03353, BL03106.
* D-Glucosamine 6-phosphate => D-Fructose 6-phosphate. D-Glucosamine 6-phosphate + H2O <=> D-Fructose 6-phosphate + Ammonia (R00765, EC 3.5.99.6). Catalysed by glucosamine-6-phosphate deaminase: BL00599, nagB (BL00085).
* UDP-N-acetyl-alpha-D-glucosamine <=> UDP-N-acetyl-D-mannosamine (R00420, EC 5.1.3.14). Catalysed by UDP-N-acetylglucosamine 2-epimerase (non-hydrolysing): mnaA (BL02459).
* Chitin => N-Acetyl-D-glucosamine. Chitin + H2O <=> N-Acetyl-D-glucosamine + Chitin (R01206, EC 3.2.1.14). Catalysed by chitinase: chi (BL01685), chiA (BL01686).
* N-Acetyl-D-glucosamine 6-phosphate => D-Glucosamine 6-phosphate. N-Acetyl-D-glucosamine 6-phosphate + H2O <=> D-Glucosamine 6-phosphate + Acetate (R02059, EC 3.5.1.25). Catalysed by N-acetylglucosamine-6-phosphate deacetylase: nagA (BL00084).
* N-Acetyl-D-glucosamine => N-Acetyl-D-glucosamine 6-phosphate. Protein N(pi)-phospho-L-histidine + N-Acetyl-D-glucosamine <=> Protein histidine + N-Acetyl-D-glucosamine 6-phosphate (R05199, EC 2.7.1.193). Catalysed by sugar PTS system EIIA component: ypqE (BL02737); N-acetylglucosamine PTS system EIICBA or EIICB component: BL01637, nagP (BL00088).
* Chitin => Chitobiose. Chitin + H2O <=> Chitobiose + Chitin (R02334, EC 3.2.1.14). Catalysed by chitinase: chi, chiA.
* Chitobiose => N-Acetyl-D-glucosamine. Chitobiose + H2O <=> 2 N-Acetyl-D-glucosamine (R00022, EC 3.2.1.52). Catalysed by beta-N-acetylhexosaminidase: ybbD (BL02716).
* N-Acetylmuramic acid 6-phosphate <=> N-Acetyl-D-glucosamine 6-phosphate. (R)-Lactate + N-Acetyl-D-glucosamine 6-phosphate <=> N-Acetylmuramic acid 6-phosphate + H2O (R08555, EC 4.2.1.126). Catalysed by N-acetylmuramic acid 6-phosphate etherase: ybbI (BL02720), BL00087.
* N-Acetylmuramate => N-Acetylmuramic acid 6-phosphate. N-Acetylmuramate + Protein N(pi)-phospho-L-histidine <=> N-Acetylmuramic acid 6-phosphate + Protein histidine (R08559, EC 2.7.1.192). Catalysed by sugar PTS system EIIA component: ypqE.
* alpha-D-Glucose 6-phosphate <=> beta-D-Fructose 6-phosphate (R02740, EC 5.3.1.9). Catalysed by glucose-6-phosphate isomerase: pgi (BL02591).
* alpha-D-Glucose 6-phosphate <=> D-Fructose 6-phosphate (R13199, EC 5.3.1.9). Catalysed by glucose-6-phosphate isomerase: pgi.
* D-Glucose 1-phosphate <=> ADP-glucose. ATP + D-Glucose 1-phosphate <=> Diphosphate + ADP-glucose (R00948, EC 2.7.7.27). Catalysed by glucose-1-phosphate adenylyltransferase: glgD (BL01417), glgC (BL01418).
* 1,4-beta-D-Xylan => D-Xylose. D-Xylose + 1,4-beta-D-Xylan <=> 1,4-beta-D-Xylan + H2O (R01433, EC 3.2.1.37). Catalysed by xylan 1,4-beta-xylosidase: xynB (BL03023).
* Arabinan => L-Arabinose. Arabinan + H2O <=> Arabinan + L-Arabinose (R01762, EC 3.2.1.55). Catalysed by alpha-L-arabinofuranosidase: abfA (BL00345).
* D-Fructose => D-Fructose 6-phosphate. ATP + D-Fructose <=> ADP + D-Fructose 6-phosphate (R00760, EC 2.7.1.4). Catalysed by fructokinase: ydhR (BL00700).
* D-Glucose => alpha-D-Glucose 6-phosphate. Protein N(pi)-phospho-L-histidine + D-Glucose <=> Protein histidine + alpha-D-Glucose 6-phosphate (R02738, EC 2.7.1.199). Catalysed by sugar PTS system EIIA component: ypqE; glucose PTS system EIICBA or EIICB component: ptsG (BL03565).

Other genes on the map:
* BL03077: UDP-glucose 6-dehydrogenase [K13015; EC 1.1.1.136]
* BL03076: putative Oxidoreductase [K13020; EC 1.1.1.335]
* BL00696: Polysaccharide biosynthesis protein [K15894; EC 4.2.1.115]
* BL03104: spore coat biosynthesis protein [K13010; EC 2.6.1.102]

This pathway is Amino sugar and nucleotide sugar metabolism - Bacillus licheniformis ATCC 14580.
KEGG pathway bli00520
Class: Metabolism > Glycan biosynthesis and metabolism

Modules complete in this genome:
* UDP-Glc biosynthesis, Glc => UDP-Glc (M00549)
* UDP-Gal biosynthesis, Gal => UDP-Gal (M00554)
* UDP-GlcNAc biosynthesis, prokaryotes, Fru-6P => UDP-GlcNAc (M00909)
* UDP-MurNAc biosynthesis, Fru-6P => UDP-MurNAc (M00995)
